# Multi-process regulation > calcium-dependent signalling

Organism: Erigeron canadensis
Source: MapMan bin assignment (PLAZA 5.0)

Multi-process regulation > calcium-dependent signalling > calcium sensor (CaM) (5):
ECA233G2955, ECA233G4459, ECA236G4562, ECA240G4575, ECA247G1252

Multi-process regulation > calcium-dependent signalling > calcium sensor (CML) (73):
- ECA234G2688
- ECA246G0813
- ECA248G2835
- ECA238G2832
- ECA232G3254
- ECA247G3928
- ECA233G1904
- ECA238G2107
- ECA234G3705
- ECA238G0755
- ECA232G4401
- ECA246G0146
- ECA236G0312
- ECA233G3920
- ECA248G3640
- ECA233G4783
- ECA236G0499
- ECA248G3620
- ECA248G3470
- ECA232G4640
- ECA246G3523
- ECA232G1255
- ECA236G2385
- ECA240G2333
- ECA248G0923
- ECA246G3704
- ECA247G0436
- ECA233G5320
- ECA246G3425
- ECA233G5533
- ECA247G2157
- ECA236G4562
- ECA247G1252
- ECA236G4339
- ECA233G3485
- ECA233G5622
- ECA248G2394
- ECA172G0002
- ECA232G2608
- ECA233G1777
- ECA248G0825
- ECA246G4492
- ECA236G3100
- ECA233G0919
- ECA238G0792
- ECA236G0949
- ECA240G4575
- ECA246G1426
- ECA233G3872
- ECA233G2955
- ECA234G0564
- ECA233G4079
- ECA248G2412
- ECA246G0090
- ECA248G0560
- ECA238G2850
- ECA238G4816
- ECA238G1186
- ECA234G2363
- ECA246G1160
- ECA240G3776
- ECA233G5609
- ECA247G1544
- ECA233G2460
- ECA233G5210
- ECA246G4996
- ECA240G1685
- ECA232G4862
- ECA233G4459
- ECA248G2825
- ECA232G0252
- ECA240G3848
- ECA234G2126

Multi-process regulation > calcium-dependent signalling > SnRK2-interacting calcium sensor activities (6):
ECA233G0594 ECA234G2531 ECA234G3020 ECA236G1656 ECA236G2154 ECA236G3146

Multi-process regulation > calcium-dependent signalling > calcium sensor and kinase (CPK) (33):
ECA238G4816, ECA247G3013, ECA238G0792, ECA246G4492, ECA233G5017, ECA240G3954, ECA233G0349, ECA248G2412, ECA236G2385, ECA248G0314, ECA238G0431, ECA234G3057, ECA232G1255, ECA232G3850, ECA233G4177, ECA248G2394, ECA236G3100, ECA233G5622, ECA233G5609, ECA232G0252, ECA246G0589, ECA248G1219, ECA233G3373, ECA233G3485, ECA240G1685,
ECA238G3174, ECA236G3535, ECA236G0312, ECA246G3523, ECA233G1904, ECA240G3435, ECA232G3254, ECA238G2107

Multi-process regulation > calcium-dependent signalling > calcium sensor and kinase (CCaMK) (1):
ECA232G4524

Multi-process regulation > calcium-dependent signalling > CBL-CIPK calcium sensor and kinase complex (38):
- ECA232G3905
- ECA232G4050
- ECA233G2715
- ECA233G5589
- ECA233G6259
- ECA234G1225
- ECA234G1974
- ECA234G4031
- ECA236G2675
- ECA236G2967
- ECA236G3259
- ECA236G3407
- ECA236G3707
- ECA236G4710
- ECA238G0393
- ECA240G0027
- ECA240G1529
- ECA240G1568
- ECA240G1901
- ECA240G1967
- ECA240G2264
- ECA240G4529
- ECA246G3797
- ECA246G4034
- ECA246G4142
- ECA246G5184
- ECA247G1460
- ECA247G2118
- ECA247G3409
- ECA247G3867
- ECA248G0258
- ECA248G0494
- ECA248G1685
- ECA248G1740
- ECA248G1842
- ECA248G2369
- ECA248G2706
- ECA248G2904

Identifier: 27.7
Parent bin: Multi-process regulation
Child terms with annotated genes: Multi-process regulation > calcium-dependent signalling > calcium sensor (CaM) (5); Multi-process regulation > calcium-dependent signalling > calcium sensor (CML) (73); Multi-process regulation > calcium-dependent signalling > SnRK2-interacting calcium sensor activities (6); Multi-process regulation > calcium-dependent signalling > calcium sensor and kinase (CPK) (33); Multi-process regulation > calcium-dependent signalling > calcium sensor and kinase (CCaMK) (1); Multi-process regulation > calcium-dependent signalling > CBL-CIPK calcium sensor and kinase complex (38)
